One subsystem of Gut microbiome atlas model msp_1145, a genome-scale metabolic model of unclassified Lachnospiraceae (metagenomic species pangenome msp_1145): 4 reactions.
The model file names no subsystems; reactions are grouped by the subsystem or pathway that their identifiers have in BiGG, VMH, KEGG or MetaCyc, so a group may be only a fragment of its pathway.

reaction | equation | compartment | EC | gene rule | PMID
pyrimidine phosphatase | H2O + 5-Amino-6--5-phosphoribitylaminouracil -> Phosphate + H+ + 4--1-D-Ribitylamino-5-aminouracil | cytosol | 3.1.3.- | - | -
ATP:FMN adenylyltransferase | ATP + FMN -> PPi + FAD | cytosol | 2.7.7.2 | - | -
Riboflavin-5-phosphate phosphohydrolase (acid optimum) | H2O + FMN -> Phosphate + H+ + Riboflavin | cytosol | 3.1.3.2 | - | -
ATP:riboflavin 5'-phosphotransferase | ATP + Riboflavin -> ADP + FMN | cytosol | 2.7.1.26 | - | -

Subsystem: Riboflavin metabolism